Gut microbiome atlas model msp_0989: Pyrimidine metabolism
Organism: unclassified Coprococcus (metagenomic species pangenome msp_0989)
54 reactions.
The model file names no subsystems; reactions are grouped by the subsystem or pathway that their identifiers have in BiGG, VMH, KEGG or MetaCyc, so a group may be only a fragment of its pathway.

- H2O + UDP-glucose -> Glucose-1-phosphate + UMP in the cytosol. UDPglucose pyrophosphohydrolase (EC 3.6.1.8, 3.6.1.9, 3.6.1.45), no gene assigned.
- ATP + UMP <-> ADP + UDP in the cytosol. ATP:nucleoside-phosphate phosphotransferase (EC 2.7.4.4, 2.7.4.14, 2.7.4.22, 2.7.4.-), no gene assigned.
- H2O + UMP -> Phosphate + H+ + Uridine in the cytosol. Uridine 5'-monophosphate phosphohydrolase (EC 3.1.3.5, 3.1.3.5), no gene assigned.
- ATP + Uridine -> ADP + UMP in the cytosol. ATP:uridine 5'-phosphotransferase (EC 2.7.1.48), no gene assigned.
- H+ + Orotidylic acid <-> CO2 + UMP in the cytosol. Orotidine-5'-phosphate carboxy-lyase (EC 4.1.1.23), no gene assigned.
- UTP + Uridine -> UDP + UMP in the cytosol. UTP:uridine 5'-phosphotransferase (EC 2.7.1.48), no gene assigned.
- GTP + Uridine -> GDP + UMP in the cytosol. GTP:uridine 5'-phosphotransferase (EC 2.7.1.48), no gene assigned.
- ITP + Uridine -> IDP + UMP in the cytosol. ITP:uridine 5'-phosphotransferase (EC 2.7.1.48), no gene assigned.
- Phosphate + H+ + Uridine <-> Uracil + Ribose 1-phosphate in the cytosol. Uridine:orthophosphate ribosyltransferase (EC 2.4.2.2, 2.4.2.3), no gene assigned.
- NADH + H+ + Uracil -> NAD + Hydrouracil in the cytosol. 5,6-Dihydrouracil:NAD+ oxidoreductase (EC 1.3.1.1), no gene assigned.
- H2O + Hydrouracil -> H+ + 3-Ureidopropanoate in the cytosol. 5,6-Dihydrouracil amidohydrolase (EC 3.5.2.2), no gene assigned.
- H2O + 2 H+ + 3-Ureidopropanoate -> CO2 + NH3 + beta-Alanine in the cytosol. N-Carbamoyl-beta-alanine amidohydrolase (EC 3.5.1.6), no gene assigned.
- Phosphate + H+ + Deoxyuridine <-> Uracil + deoxyribose-1-phosphate in the cytosol. deoxyuridine:orthophosphate 2-deoxy-D-ribosyltransferase (EC 2.4.2.1, 2.4.2.4, 2.4.2.23, 2.4.2.2), no gene assigned.
- dGTP + Uridine -> UMP + dGDP in the cytosol. dGTP:uridine 5'-phosphotransferase (EC 2.7.1.48), no gene assigned.
- Uridine + dUTP -> UMP + dUDP in the cytosol. dUTP:uridine 5'-phosphotransferase (EC 2.7.1.48), no gene assigned.
- ATP + dUMP <-> ADP + dUDP in the cytosol. ATP:dTMP phosphotransferase (EC 2.7.4.4, 2.7.4.9), no gene assigned.
- H2O + CMP <-> ribose-5-phosphate + Cytosine in the cytosol. Cytidine-5'-monophosphate phosphoribo(deoxyribo)hydrolase (EC 3.2.2.10), no gene assigned.
- H2O + H+ + Cytosine -> NH3 + Uracil in the cytosol. Cytosine aminohydrolase (EC 3.5.4.1), no gene assigned.
- H2O + CMP -> Phosphate + H+ + Cytidine in the cytosol. Cytidine-5'-monophosphate phosphohydrolase (EC 3.1.3.5, 3.1.3.5), no gene assigned.
- ATP + Cytidine -> ADP + CMP in the cytosol. ATP:cytidine 5'-phosphotransferase (EC 2.7.1.48), no gene assigned.
- UTP + Cytidine -> UDP + CMP in the cytosol. UTP:cytidine 5'-phosphotransferase (EC 2.7.1.48), no gene assigned.
- GTP + Cytidine -> GDP + CMP in the cytosol. GTP:cytidine 5'-phosphotransferase (EC 2.7.1.48), no gene assigned.
- ITP + Cytidine -> CMP + IDP in the cytosol. ITP:cytidine 5'-phosphotransferase (EC 2.7.1.48), no gene assigned.
- H2O + H+ + Cytidine -> NH3 + Uridine in the cytosol. Cytidine aminohydrolase (EC 3.5.4.5), no gene assigned.
- dGTP + Cytidine -> CMP + dGDP in the cytosol. dGTP:cytidine 5'-phosphotransferase (EC 2.7.1.48), no gene assigned.
- dUTP + Cytidine -> CMP + dUDP in the cytosol. dUTP:cytidine 5'-phosphotransferase (EC 2.7.1.48), no gene assigned.
- ATP + CMP <-> ADP + CDP in the cytosol. ATP:CMP phosphotransferase (EC 2.7.4.14), no gene assigned.
- H2O + 2 ATP + L-Glutamine + H2CO3 -> 2 ADP + Phosphate + L-Glutamate + H+ + Carbamoylphosphate in the cytosol. Carbon-dioxide:L-glutamine amido-ligase (ADP-forming, (EC 6.3.5.5), no gene assigned.
- L-Aspartate + Carbamoylphosphate -> Phosphate + 2 H+ + N-Carbamoyl-L-aspartate in the cytosol. Carbamoyl-phosphate:L-aspartate carbamoyltransferase (EC 2.1.3.2), no gene assigned.
- H2O + S-Dihydroorotate <-> H+ + N-Carbamoyl-L-aspartate in the cytosol. (S)-Dihydroorotate amidohydrolase (EC 3.5.2.3), no gene assigned.
- H2O + UppppU -> UTP + UMP in the cytosol. P1,P4-Bis(5'-nucleosyl)-tetraphosphate nucleotidohydrolase (EC 3.6.1.17), no gene assigned.
- ATP + NH3 + UTP <-> ADP + Phosphate + CTP + 2 H+ in the cytosol. UTP:ammonia ligase(ADP-forming) (EC 6.3.4.2), no gene assigned.
- H2O + CTP -> PPi + CMP in the cytosol. CTP pyrophosphohydrolase (EC 3.6.1.8), no gene assigned.
- H2O + ATP + L-Glutamine + UTP -> ADP + Phosphate + L-Glutamate + CTP + 2 H+ in the cytosol. UTP:ammonia ligase(ADP-forming) (EC 6.3.4.2), no gene assigned.
- H2O + UTP -> PPi + UMP in the cytosol. Uridine triphosphate pyrophosphohydrolase (EC 3.6.1.8, 3.6.1.19), no gene assigned.
- UTP + trdrd -> H2O + dUTP + trdox in the cytosol. Ribonucleotide reductase: UTP (EC 1.17.4.2), no gene assigned.
- H2O + dUTP -> PPi + dUMP in the cytosol. dUTP nucleotidohydrolase (EC 3.6.1.19, 3.6.1.23), no gene assigned.
- H2O + dUMP -> Phosphate + H+ + Deoxyuridine in the cytosol. 5'-nucleotidase (dUMP) (EC 3.1.3.5, 3.1.3.5), no gene assigned.
- ATP + Deoxyuridine -> ADP + dUMP in the cytosol. ATP:deoxyuridine 5'-phosphotransferase (EC 2.7.1.21), no gene assigned.
- H2O + H+ + 5-Methylcytosine -> NH3 + Thymine in the cytosol. 5-Methylcytosine aminohydrolase (EC 3.5.4.1), no gene assigned.
- NADH + H+ + Thymine -> NAD + Dihydrothymine in the cytosol. 5,6-Dihydrothymine:NAD+ oxidoreductase (EC 1.3.1.1), no gene assigned.
- H2O + Dihydrothymine -> H+ + 3-Ureidoisobutyrate in the cytosol. 5,6-Dihydrothymine amidohydrolase (EC 3.5.2.2), no gene assigned.
- H2O + 2 H+ + 3-Ureidoisobutyrate -> CO2 + NH3 + 3-Aminoisobutanoate in the cytosol. 3-Ureidoisobutyrate amidohydrolase (EC 3.5.1.6), no gene assigned.
- ATP + dTMP <-> ADP + dTDP in the cytosol. ATP:dTMP phosphotransferase (EC 2.7.4.12, 2.7.4.9), no gene assigned.
- H2O + H+ + Deoxycytidine -> NH3 + Deoxyuridine in the cytosol. Deoxycytidine aminohydrolase (EC 3.5.4.14, 3.5.4.5), no gene assigned.
- H2O + 2',3'-Cyclic UMP -> 3'-UMP in the cytosol. 2',3'-Cyclic UMP 3'-nucleotidohydrolase (EC 3.1.4.16), no gene assigned.
- H2O + 3'-UMP -> Phosphate + H+ + Uridine in the cytosol. Uridine 3'-monophosphate phosphohydrolase (EC 3.1.3.6), no gene assigned.
- H2O + 2',3'-Cyclic CMP -> 3'-CMP in the cytosol. 2',3'-Cyclic CMP 3'-nucleotidohydrolase (EC 3.1.4.16), no gene assigned.
- H2O + 3'-CMP -> Phosphate + H+ + Cytidine in the cytosol. Cytidine 3'-phosphate phosphohydrolase (EC 3.1.3.6), no gene assigned.
- NADP + trdrd -> NADPH + H+ + trdox in the cytosol. TRDR (EC 1.6.4.5, 1.8.1.9), no gene assigned.
- UDP + trdrd -> H2O + dUDP + trdox in the cytosol. 2'-Deoxyuridine 5'-diphosphate:oxidized-thioredoxin (EC 1.17.4.1), no gene assigned.
- NADH + H+ + Orotate -> NAD + S-Dihydroorotate in the cytosol. (S)-Dihydroorotate:(acceptor) oxidoreductase (EC 1.3.1.14, 1.3.99.11, 1.3.3.2), no gene assigned.
- S-Dihydroorotate + Chinone -> Orotate + Quinol in the cytosol. (S)-dihydroorotate:quinone oxidoreductase (EC 1.3.5.2), no gene assigned.
- PRPP + Orotate -> PPi + Orotidylic acid in the cytosol. Orotidine-5'-phosphate:pyrophosphate phosphoribosyltransferase (EC 2.4.2.10), no gene assigned.